MapMan bin: Lipid metabolism > glycerolipid biosynthesis > phosphatidate > endoplasmic reticulum phosphatidate biosynthesis > glycerol-3-phosphate acyltransferase (GPAT4-8)
Species: Elaeis guineensis
Database: MapMan bin assignment (PLAZA 5.0)
Identifier: 5.2.1.2.2
Parent bin: Lipid metabolism > glycerolipid biosynthesis > phosphatidate > endoplasmic reticulum phosphatidate biosynthesis

Genes assigned to this bin (5):
p5.00_sc00003_p0005, p5.00_sc00017_p0172, p5.00_sc00027_p0125, p5.00_sc00084_p0033, p5.00_sc00336_p0004
